Inorganic Ion Transport and Metabolism in Alicyclobacillus ferrooxydans TC 34
Subsystem of EMBL GEMs Alicyclobacillus ferrooxydans TC 34, a genome-scale metabolic model of Alicyclobacillus ferrooxydans TC 34. It holds 19 reactions and 11 genes.
The model file names no subsystems; reactions are grouped by the subsystem or pathway that their identifiers have in BiGG, VMH, KEGG or MetaCyc, so a group may be only a fragment of its pathway.

1. Calcium / sodium antiporter (1:1)
   Calcium [cytosol] + Sodium [periplasm] <-> Sodium [cytosol] + Calcium [periplasm]
   Genes: WP_054968637.1

2. Cadmium (+2) transport in via permease (no H+)
   Cadmium [periplasm] -> Cadmium [cytosol]
   Genes: WP_054969523.1

3. Chloride transport out via proton antiport (2:1) (periplasm)
   H+ [cytosol] + 2 Chloride [periplasm] -> 2 Chloride [cytosol] + H+ [periplasm]
   Genes: WP_083485826.1

4. Cobalt transport in via permease (no H+)
   Co2+ [periplasm] -> Co2+ [cytosol]
   Genes: WP_054969523.1

5. Copper transport in via permease (no H+)
   Cu2+ [periplasm] -> Cu2+ [cytosol]
   Genes: WP_054969523.1

6. Iron (II) transport via ABC system (periplasm)
   ATP [cytosol] + H2O [cytosol] + Fe2+ [periplasm] -> ADP [cytosol] + Fe2+ [cytosol] + H+ [cytosol] + Phosphate [cytosol]
   Genes: WP_054968828.1 or WP_054971569.1

7. Iron (II) transport in via proton symport (periplasm)
   Fe2+ [periplasm] + H+ [periplasm] -> Fe2+ [cytosol] + H+ [cytosol]
   Genes: WP_054970801.1

8. Iron (+2) transport in via permease (no H+)
   Fe2+ [periplasm] -> Fe2+ [cytosol]
   Genes: WP_054969523.1

9. Potassium transport out via proton antiport (periplasm)
   Potassium [cytosol] + H+ [periplasm] -> H+ [cytosol] + Potassium [periplasm]
   Genes: WP_054969486.1 or WP_054971107.1

10. Manganese transport in via permease (no H+)
   Mn2+ [periplasm] -> Mn2+ [cytosol]
   Genes: WP_054969523.1

11. Molybdate transport via ABC system (periplasm), EC 3.6.3.29
   ATP [cytosol] + H2O [cytosol] + Molybdate [periplasm] -> ADP [cytosol] + H+ [cytosol] + Molybdate [cytosol] + Phosphate [cytosol]
   Genes: WP_054967332.1 and WP_083485994.1

12. Sodium transport out via proton antiport (cytoplasm to periplasm)
   Sodium [cytosol] + H+ [periplasm] -> H+ [cytosol] + Sodium [periplasm]
   Genes: WP_054969486.1 or WP_054969512.1 or WP_054971107.1

13. Ammonia reversible transport (periplasm)
   Ammonium [periplasm] <-> Ammonium [cytosol]
   Genes: none (spontaneous)

14. Salmochelin S4 Fe III transport via ABC system periplasm
   ATP [cytosol] + H2O [cytosol] + Salmochelin-S4-Fe-III [periplasm] -> ADP [cytosol] + H+ [cytosol] + Phosphate [cytosol] + Salmochelin-S4-Fe-III [cytosol]

15. Salmochelin S4 Fe III reduction Fe III unloading
   Reduced FMN + 2 Salmochelin-S4-Fe-III -> 2 Fe2+ + FMN + 2 H+ + 2 Salmochelin-S4  (cytosol)

16. Salmochelin S4 transport secretion periplasm
   H+ [periplasm] + Salmochelin-S4 [periplasm] -> H+ [cytosol] + Salmochelin-S4 [extracellular space]

17. Sulfate transport via ABC system (periplasm), EC 3.6.3.25
   ATP [cytosol] + H2O [cytosol] + Sulfate [periplasm] -> ADP [cytosol] + H+ [cytosol] + Phosphate [cytosol] + Sulfate [cytosol]
   Genes: WP_054967332.1 and WP_083485994.1

18. Thiosulfate transport via ABC system (periplasm), EC 3.6.3.25
   ATP [cytosol] + H2O [cytosol] + Thiosulfate [periplasm] -> ADP [cytosol] + H+ [cytosol] + Phosphate [cytosol] + Thiosulfate [cytosol]
   Genes: WP_054967332.1 and WP_083485994.1

19. Zinc transport in via permease (no H+)
   Zinc [periplasm] -> Zinc [cytosol]
   Genes: WP_054969523.1

Genes: WP_054968637.1, WP_054969523.1, WP_083485826.1, WP_054968828.1, WP_054971569.1, WP_054970801.1, WP_054969486.1, WP_054971107.1, WP_054967332.1, WP_083485994.1, WP_054969512.1